# Mismatch repair - Vibrio kanaloae
KEGG pathway vka03430
Organism: Vibrio kanaloae (Prokaryotes > Bacteria > other Gammaproteobacteria > Vibrio)
Projected from a reference pathway through KEGG orthologs, so not all of it need apply to this organism.
Class: Genetic Information Processing > Replication and repair

## Genes
- mutS (BTD91_08810): DNA mismatch repair protein MutS [K03555]
- mutL (BTD91_05045): DNA mismatch repair endonuclease MutL [K03572]
- mutH (BTD91_03825): DNA mismatch repair endonuclease MutH [K03573]
- uvrD (BTD91_06635): DNA helicase II [K03657; EC 5.6.2.4]
- sbcB (BTD91_12905): exodeoxyribonuclease I [K01141; EC 3.1.11.1]
- xseA (BTD91_03200): exodeoxyribonuclease VII large subunit [K03601; EC 3.1.11.6]
- xseB (BTD91_03030): exodeoxyribonuclease VII small subunit [K03602; EC 3.1.11.6]
- recJ (BTD91_03860): single-stranded-DNA-specific exonuclease RecJ [K07462; EC 3.1.-.-]
- BTD91_04790: single-stranded DNA-binding protein [K03111]
- dnaE (BTD91_02735): DNA polymerase III subunit alpha [K02337; EC 2.7.7.7]
- dnaN (BTD91_06225): DNA polymerase III subunit beta [K02338; EC 2.7.7.7]
- holA (BTD91_10070): DNA polymerase III subunit delta [K02340; EC 2.7.7.7]
- BTD91_01435: DNA polymerase III subunit delta' [K02341; EC 2.7.7.7]
- dnaQ (BTD91_02680): DNA polymerase III subunit epsilon [K02342; EC 2.7.7.7]
- BTD91_07300: 3'-5' exonuclease [K02342; EC 2.7.7.7]
- BTD91_12425: 3'-5' exonuclease [K02342; EC 2.7.7.7]
- BTD91_18735: 3'-5' exonuclease [K02342; EC 2.7.7.7]
- BTD91_08280: DNA polymerase III subunit chi [K02339; EC 2.7.7.7]
- BTD91_09470: DNA polymerase III subunit psi [K02344; EC 2.7.7.7]
- BTD91_02475: DNA ligase [K01972; EC 6.5.1.2]
- ligA (BTD91_02480): NAD-dependent DNA ligase LigA [K01972; EC 6.5.1.2]
- BTD91_07645: Dam family site-specific DNA-(adenine-N6)-methyltransferase [K06223; EC 2.1.1.72]
- BTD91_02420: DNA ligase [K10754]
